Pathway: altered Notch signaling pathway involving the main players
Species: Ictidomys tridecemlineatus
Database: Rat Genome Database Pathway Ontology annotations
Description: An altered Notch signaling pathway due to mutation(s) in the main players. They include receptor(s), ligand(s), and members of the CSL complex.
Identifier: PW:0000340
Parent terms: is a altered Notch signaling pathway
Evidence codes: ISO sequence orthology

Genes annotated directly (4):
- Dll3 (delta like canonical Notch ligand 3): ISO PMID:12141422
- Jag1 (jagged canonical Notch ligand 1): ISO PMID:15057910
- Notch1 (notch receptor 1): ISO PMID:15472075
- Notch3 (notch receptor 3): ISO PMID:9388399
